Thiamine metabolism - Amycolatopsis keratiniphila
KEGG pathway aoi00730
Organism: Amycolatopsis keratiniphila (Prokaryotes > Bacteria > Actinomycetota > Amycolatopsis)
The steps and any description are KEGG's general ones. This genome's genes are matched to them by orthology.
Class: Metabolism > Metabolism of cofactors and vitamins

## Thiamine biosynthesis, prokaryotes, AIR (+ DXP/glycine) => TMP/TPP (module M00895, partly present)
1) Sulfur-carrier protein => Adenylyl-[sulfur-carrier protein]. Reaction R07459. No gene is listed for this step.
2) Adenylyl-[sulfur-carrier protein] => Thiocarboxy-[sulfur-carrier protein]. Reaction R07461. No gene is listed for this step.
3) New starting compound: Glycine => Iminoglycine. Glycine + Oxygen <=> Iminoglycine + Hydrogen peroxide (R07463, EC 1.4.3.19). Catalysed by glycine oxidase: thiO (AORI_7364).
4) 1-Deoxy-D-xylulose 5-phosphate + Iminoglycine + Thiocarboxy-[sulfur-carrier protein] => 2-[(2R,5Z)-2-Carboxy-4-methylthiazol-5(2H)-ylidene]ethyl phosphate. 1-Deoxy-D-xylulose 5-phosphate + Iminoglycine + Thiocarboxy-[sulfur-carrier protein] <=> 2-[(2R,5Z)-2-Carboxy-4-methylthiazol-5(2H)-ylidene]ethyl phosphate + Sulfur-carrier protein + 2 H2O (R10247, EC 2.8.1.10). Catalysed by thiazole synthase: thiG (AORI_1896), thiG (AORI_7362).
5) 2-[(2R,5Z)-2-Carboxy-4-methylthiazol-5(2H)-ylidene]ethyl phosphate => 2-(2-Carboxy-4-methylthiazol-5-yl)ethyl phosphate. Reaction R09977. No gene is listed for this step.
6) New starting compound: Aminoimidazole ribotide => 4-Amino-2-methyl-5-(phosphooxymethyl)pyrimidine. Aminoimidazole ribotide + S-Adenosyl-L-methionine <=> 4-Amino-2-methyl-5-(phosphooxymethyl)pyrimidine + 5'-Deoxyadenosine + L-Methionine + Formate + CO (R03472, EC 4.1.99.17). Catalysed by phosphomethylpyrimidine synthase: thiC (AORI_7354).
7) 4-Amino-2-methyl-5-(phosphooxymethyl)pyrimidine => 4-Amino-5-hydroxymethyl-2-methylpyrimidine diphosphate. ATP + 4-Amino-2-methyl-5-(phosphooxymethyl)pyrimidine <=> ADP + 4-Amino-5-hydroxymethyl-2-methylpyrimidine diphosphate (R04509, EC 2.7.4.7). Catalysed by hydroxymethylpyrimidine/phosphomethylpyrimidine kinase: thiD (AORI_7355), thiD (AORI_7359).
8) 4-Amino-5-hydroxymethyl-2-methylpyrimidine diphosphate + 2-(2-Carboxy-4-methylthiazol-5-yl)ethyl phosphate => Thiamin monophosphate. 4-Amino-5-hydroxymethyl-2-methylpyrimidine diphosphate + 2-(2-Carboxy-4-methylthiazol-5-yl)ethyl phosphate <=> Thiamin monophosphate + Diphosphate + CO2 (R10712, EC 2.5.1.3). Catalysed by thiamine-phosphate pyrophosphorylase: thiE (AORI_7365).
9) Thiamin monophosphate => Thiamin diphosphate. ATP + Thiamin monophosphate <=> ADP + Thiamin diphosphate (R00617, EC 2.7.4.16). Catalysed by thiamine-monophosphate kinase: thiL (AORI_6124), thiL (AORI_4287), thiL (AORI_2891).

## Thiamine salvage pathway, HMP/HET => TMP (module M00899, partly present)
1) 5-(2-Hydroxyethyl)-4-methylthiazole => 4-Methyl-5-(2-phosphooxyethyl)thiazole. Reaction R04448. No gene is listed for this step.
2) New starting compound: 4-Amino-5-hydroxymethyl-2-methylpyrimidine => 4-Amino-2-methyl-5-(phosphooxymethyl)pyrimidine. ATP + 4-Amino-5-hydroxymethyl-2-methylpyrimidine <=> ADP + 4-Amino-2-methyl-5-(phosphooxymethyl)pyrimidine (R03471, EC 2.7.1.49). Catalysed by hydroxymethylpyrimidine/phosphomethylpyrimidine kinase: thiD.
3) 4-Amino-2-methyl-5-(phosphooxymethyl)pyrimidine => 4-Amino-5-hydroxymethyl-2-methylpyrimidine diphosphate. Reaction R04509 (thiD), as in step 7 of module M00895.
4) 4-Amino-5-hydroxymethyl-2-methylpyrimidine diphosphate + 4-Methyl-5-(2-phosphooxyethyl)thiazole => Thiamin monophosphate. 4-Amino-5-hydroxymethyl-2-methylpyrimidine diphosphate + 4-Methyl-5-(2-phosphooxyethyl)thiazole <=> Diphosphate + Thiamin monophosphate (R03223, EC 2.5.1.3). Catalysed by thiamine-phosphate pyrophosphorylase: thiE.

## Further reactions
Thiamin monophosphate => Thiamine. Thiamin monophosphate + H2O <=> Thiamine + Orthophosphate (R02135, EC 3.1.3.1, 3.1.3.100). Catalysed by alkaline phosphatase: phoA (AORI_5521); ribosome biogenesis GTPase / thiamine phosphate phosphatase: rsgA (AORI_6789).
Thiamin diphosphate => Thiamin monophosphate. Thiamin diphosphate + H2O <=> Thiamin monophosphate + Orthophosphate (R00615, EC 3.6.1.-). Catalysed by ribosome biogenesis GTPase / thiamine phosphate phosphatase: rsgA.
Thiamin diphosphate => Thiamin triphosphate. Thiamin diphosphate + ADP <=> Thiamin triphosphate + AMP (R11319, EC 2.7.4.3). Catalysed by adenylate kinase: adk (AORI_0680).
D-Glyceraldehyde 3-phosphate + Pyruvate => 1-Deoxy-D-xylulose 5-phosphate. Pyruvate + D-Glyceraldehyde 3-phosphate <=> 1-Deoxy-D-xylulose 5-phosphate + CO2 (R05636, EC 2.2.1.7). Catalysed by 1-deoxy-D-xylulose-5-phosphate synthase: dxs (AORI_2603).
[Enzyme]-cysteine + L-Cysteine => [Enzyme]-S-sulfanylcysteine. [Enzyme]-cysteine + L-Cysteine <=> [Enzyme]-S-sulfanylcysteine + L-Alanine (R07460, EC 2.8.1.7). Catalysed by cysteine desulfurase: iscS (AORI_6260).
